Pyruvate fermentation to lactate in Kluyvera genomosp. 3

Class: Fermentation. Proteins placed by automatic annotation (unreviewed entries).

Sub-pathway: (S)-lactate from pyruvate
Step 1 of 1: L-lactate dehydrogenase (EC 1.1.1.27). Genes: ldh (GY169_11390, A0A248KHQ9)
  (S)-lactate + NAD(+) = pyruvate + NADH + H(+) [RHEA:23444]
